A0A0G2K5D4
Organism: Rattus norvegicus (translated from human by orthology)
Evidence: text mining, prediction, high-throughput screens or automatic expansion of pathway diagrams; not curated as such by hand
Identifier: A0A0G2K5D4

Text-mined or predicted regulation:
- Sp1 (Transcription factor Sp1) induces transcription of A0A0G2K5D4 [ExTRI; PMID 23319049, 8325508, 9763563]
- D3ZG53 induces transcription of A0A0G2K5D4 [ExTRI; PMID 15342472, 16260616]
- Egr3 (Early growth response protein 3) induces transcription of A0A0G2K5D4 [ExTRI; PMID 22082659]
- Fosl1 (Fos-related antigen 1) induces transcription of A0A0G2K5D4 [ExTRI; PMID 23319049]
- Hoxd3 induces transcription of A0A0G2K5D4 [ExTRI; PMID 16328158]
- Jund (Transcription factor JunD) induces transcription of A0A0G2K5D4 [ExTRI; PMID 23319049]
- Mef2a induces transcription of A0A0G2K5D4 [ExTRI; PMID 22082659]
- Myod1 induces transcription of A0A0G2K5D4 [ExTRI; PMID 16260616]
- Nr1i3 (Nuclear receptor subfamily 1 group I member 3) induces transcription of A0A0G2K5D4 [ExTRI; PMID 19020746]
- Pitx2 (Pituitary homeobox 2) induces transcription of A0A0G2K5D4 [ExTRI; PMID 22082659]
- Tcf12 (Transcription factor 12) induces transcription of A0A0G2K5D4 [ExTRI; PMID 16260616]
- Transcription factors without a cited paper, each regulates transcription of A0A0G2K5D4: A0A8I5ZMQ8, Fos, Foxa1, Mitf, Prdm14, Tfap2c, Tp53 [PAZAR, DoRothEA confidence D]; A0A8I6ADX8, A6IHU9, A6ILF7, Arnt, B0BMU5, Bmal1, Clock, Mafb, Pou4f2, Satb1, Sox11 [ReMap, DoRothEA confidence D]; Ep300 [ENCODE-distal]; Pdx1 [JASPAR, ReMap, DoRothEA confidence C]